Organism: Chordeiles acutipennis. Proteins placed by automatic annotation (unreviewed entries).

Sub-pathway: N-formimidoyl-L-glutamate from L-histidine
Step 3 of 3: imidazolonepropionase (EC 3.5.2.7). Genes: Amdhd1 (CHOACU_R12493, A0A7L0TU12)
  4-imidazolone-5-propanoate + H2O = N-formimidoyl-L-glutamate [RHEA:23660]

Not placed at a step:
Other members. Genes: Ftcd (CHOACU_R02922, A0A7L0UJM8)

Pathway: L-histidine degradation into L-glutamate (amino-acid degradation) in Chordeiles acutipennis.
